# Lysine degradation - Caulobacter flavus
KEGG pathway cfh00310
Organism: Caulobacter flavus (Prokaryotes > Bacteria > Alphaproteobacteria > Caulobacter)
Derived from the reference map by orthology, which does not show that the pathway is active here.
Class: Metabolism > Amino acid metabolism

## Reactions
- 5-Oxopentanoate <=> Glutarate. 5-Oxopentanoate + NAD+ + H2O <=> Glutarate + NADH + H+ (R02401, EC 1.2.1.20). Catalysed by succinate-semialdehyde dehydrogenase / glutarate-semialdehyde dehydrogenase: gabD (C1707_11925).
- Glutaryl-CoA => Crotonoyl-CoA. Glutaryl-CoA + Electron-transferring flavoprotein <=> Crotonoyl-CoA + Reduced electron-transferring flavoprotein + CO2 (R02488, EC 1.3.8.6). Catalysed by glutaryl-CoA dehydrogenase: C1707_19835.
- Crotonoyl-CoA => (S)-3-Hydroxybutanoyl-CoA. (S)-3-Hydroxybutanoyl-CoA <=> Crotonoyl-CoA + H2O (R03026, EC 4.2.1.17). Catalysed by 3-hydroxyacyl-CoA dehydrogenase / enoyl-CoA hydratase / 3-hydroxybutyryl-CoA epimerase: C1707_08620.
- (S)-3-Hydroxybutanoyl-CoA <=> Acetoacetyl-CoA. (S)-3-Hydroxybutanoyl-CoA + NAD+ <=> Acetoacetyl-CoA + NADH + H+ (R01975, EC 1.1.1.35). Catalysed by 3-hydroxyacyl-CoA dehydrogenase / enoyl-CoA hydratase / 3-hydroxybutyryl-CoA epimerase: C1707_08620.
- Acetoacetyl-CoA => Acetyl-CoA. 2 Acetyl-CoA <=> CoA + Acetoacetyl-CoA (R00238, EC 2.3.1.9). Catalysed by acetyl-CoA C-acetyltransferase: C1707_00260, C1707_07245, C1707_07265, C1707_08615, C1707_11050, C1707_16850, C1707_18115, C1707_20070.
- L-Lysine <=> D-Lysine (R00460, EC 5.1.1.10). Catalysed by amino-acid racemase: C1707_08805.
- L-2-Aminoadipate 6-semialdehyde <=> L-2-Aminoadipate (R13037). Catalysed by L-aminoadipate-semialdehyde dehydrogenase: C1707_13855.
- [Dihydrolipoyllysine-residue succinyltransferase] S-glutaryldihydrolipoyllysine => Glutaryl-CoA. Glutaryl-CoA + Enzyme N6-(dihydrolipoyl)lysine <=> CoA + [Dihydrolipoyllysine-residue succinyltransferase] S-glutaryldihydrolipoyllysine (R02571, EC 2.3.1.61). Catalysed by 2-oxoglutarate dehydrogenase E2 component (dihydrolipoamide succinyltransferase): C1707_04115.
- Enzyme N6-(dihydrolipoyl)lysine => Enzyme N6-(lipoyl)lysine. Enzyme N6-(dihydrolipoyl)lysine + NAD+ <=> Enzyme N6-(lipoyl)lysine + NADH + H+ (R07618, EC 1.8.1.4). Catalysed by dihydrolipoyl dehydrogenase: C1707_07525, lpdA (C1707_18520).
- L-Lysine <=> (3S)-3,6-Diaminohexanoate (R00461, EC 5.4.3.2). Catalysed by lysine 2,3-aminomutase: C1707_25190.
- D-Lysine <=> 6-Amino-2-oxohexanoate. D-Lysine + 2-Oxo acid <=> 6-Amino-2-oxohexanoate + D-Amino acid (R02851, EC 2.6.1.21). Catalysed by D-alanine transaminase: C1707_18445.
- 4-Trimethylammoniobutanal => 4-Trimethylammoniobutanoate. 4-Trimethylammoniobutanal + NAD+ + H2O <=> 4-Trimethylammoniobutanoate + NADH + H+ (R03283, EC 1.2.1.3). Catalysed by aldehyde dehydrogenase (NAD+): C1707_02745.
